A KEGG organism pathway
Organism: Atrimonas thermophila (Prokaryotes > Bacteria > Atribacterota > Atrimonas)
Genes are placed on KEGG's reference pathway by orthology. The organism may not use every step.

[Reaction sequence 1]
(1) Acetyl-CoA <=> Acetyl phosphate. Acetyl-CoA + Orthophosphate <=> CoA + Acetyl phosphate (R00230, EC 2.3.1.8). Catalysed by phosphate acetyltransferase: pta (M15_08530).
(2) Acetyl phosphate <=> Acetate. ATP + Acetate <=> ADP + Acetyl phosphate (R00315, EC 2.7.2.1). Catalysed by acetate kinase: M15_08520, M15_17750.

[Further reactions]
- Acetyl-CoA => Malonyl-CoA. ATP + Acetyl-CoA + HCO3- <=> ADP + Orthophosphate + Malonyl-CoA (R00742, EC 6.4.1.2). Catalysed by acetyl-CoA carboxylase, biotin carboxylase subunit: M15_17080.
- Fumarate <=> (S)-Malate. (S)-Malate <=> Fumarate + H2O (R01082, EC 4.2.1.2). Catalysed by fumarate hydratase subunit alpha: M15_03310; fumarate hydratase subunit beta: M15_03320.
- Acetyl-CoA => Pyruvate. 2 Reduced ferredoxin + Acetyl-CoA + CO2 + 2 H+ <=> 2 Oxidized ferredoxin + Pyruvate + CoA (R01196, EC 1.2.7.1, 1.2.7.11). Catalysed by pyruvate ferredoxin oxidoreductase alpha subunit: M15_22300; pyruvate ferredoxin oxidoreductase beta subunit: M15_22310; pyruvate ferredoxin oxidoreductase delta subunit: porD (M15_22290); pyruvate ferredoxin oxidoreductase gamma subunit: M15_22280; 2-oxoglutarate/2-oxoacid ferredoxin oxidoreductase subunit alpha: M15_07140, M15_10190; 2-oxoglutarate/2-oxoacid ferredoxin oxidoreductase subunit beta: M15_07150, M15_10180.
- Pyruvate => Phosphoenolpyruvate. ATP + Pyruvate + Orthophosphate <=> AMP + Phosphoenolpyruvate + Diphosphate (R00206, EC 2.7.9.1). Catalysed by pyruvate, orthophosphate dikinase: ppdK (M15_09430).
- Succinyl-CoA => 2-Oxoglutarate. 2 Reduced ferredoxin + Succinyl-CoA + CO2 + 2 H+ <=> 2 Oxidized ferredoxin + 2-Oxoglutarate + CoA (R01197, EC 1.2.7.11, 1.2.7.3). Catalysed by 2-oxoglutarate/2-oxoacid ferredoxin oxidoreductase subunit alpha: M15_07140, M15_10190; 2-oxoglutarate/2-oxoacid ferredoxin oxidoreductase subunit beta: M15_07150, M15_10180; 2-oxoglutarate ferredoxin oxidoreductase subunit delta: M15_07130; 2-oxoglutarate ferredoxin oxidoreductase subunit gamma: M15_07160.
- Formate + Tetrahydrofolate => 10-Formyltetrahydrofolate. Tetrahydrofolate + Formate + ATP <=> ADP + Orthophosphate + 10-Formyltetrahydrofolate (R00943, EC 6.3.4.3). Catalysed by formate--tetrahydrofolate ligase: M15_16070.
- 10-Formyltetrahydrofolate => 5,10-Methenyltetrahydrofolate. 5,10-Methenyltetrahydrofolate + H2O <=> 10-Formyltetrahydrofolate + H+ (R01655, EC 3.5.4.9). Catalysed by methylenetetrahydrofolate dehydrogenase (NADP+) / methenyltetrahydrofolate cyclohydrolase: folD (M15_12940).
- 5,10-Methenyltetrahydrofolate => 5,10-Methylenetetrahydrofolate. 5,10-Methylenetetrahydrofolate + NADP+ <=> 5,10-Methenyltetrahydrofolate + NADPH (R01220, EC 1.5.1.5). Catalysed by methylenetetrahydrofolate dehydrogenase (NADP+) / methenyltetrahydrofolate cyclohydrolase: folD.
- 5,10-Methylenetetrahydrofolate => 5-Methyltetrahydrofolate. 5-Methyltetrahydrofolate + NAD+ <=> 5,10-Methylenetetrahydrofolate + NADH + H+ (R07168, EC 1.5.1.54). Catalysed by methylenetetrahydrofolate reductase (NADH): M15_16020.

[Compounds on the reference map, across all species]
CO2; Pyruvate; Acetyl-CoA; 2-Oxoglutarate; Acetate; Oxaloacetate; Succinate; Glyoxylate; Formate; Phosphoenolpyruvate; Malonyl-CoA; Succinyl-CoA; Propanoyl-CoA; Tetrahydrofolate; Fumarate; 5,10-Methylenetetrahydrofolate; (S)-Malate; Citrate; 3-Oxopropanoate; Acetyl phosphate; Succinate semialdehyde; 10-Formyltetrahydrofolate; CO; HCO3-; Isocitrate; Acetoacetyl-CoA; cis-Aconitate; 5-Methyltetrahydrofolate; 5,10-Methenyltetrahydrofolate; (3S)-Citryl-CoA; (S)-Methylmalonyl-CoA; Crotonoyl-CoA; Propenoyl-CoA; 4-Hydroxybutanoic acid; (3S)-Citramalyl-CoA; 3-Hydroxypropanoate; (S)-3-Hydroxybutanoyl-CoA; (R)-Methylmalonyl-CoA; L-Malyl-CoA; 3-Hydroxypropionyl-CoA; L-erythro-3-Methylmalyl-CoA; 2-Methylfumaryl-CoA; 4-Hydroxybutyryl-CoA; 3-Methylfumaryl-CoA

This pathway is Carbon fixation pathways in prokaryotes - Atrimonas thermophila.
KEGG pathway atho00720
Class: Metabolism > Energy metabolism

Carbon fixation is an important pathway for autotrophs living in various environments. Plants and cyanobacteria fix CO2 as organic compounds using solar energy mainly by the reductive pentose phosphate cycle (also called Calvin cycle, Calvin-Benson cycle, or Calvin-Benson-Bassham cycle). There are, at least, five additional carbon fixation pathways known to exist in autotrophic bacteria and archaea, which differ in reducing compounds, energy source, and oxygen sensitivity of enzymes. (i) The reductive citric acid cycle (Arnon-Buchanan cycle) is found in microaerophiles and anaerobes, such as green sulfur bacteria. In one complete turn of this cycle, four molecules of CO2 are fixed by the enzymes that are sensitive to oxygen, resulting in the production of one molecule of oxaloacetate, which is itself an intermediate of the cycle. (ii) The reductive acetyl-CoA pathway (Wood-Ljungdahl pathway) is found in strictly anaerobic bacteria and archaea (Proteobacteria, Planctomycetes, Spirochaetes, and Euryarchaeota), some of which are methane-forming. A bifunctional enzyme, carbon monoxide dehydrogenase/acetyl-CoA synthase, catalyzes the reactions from CO2 to CO and from CO2 to a methyl group, and then to generate acetyl-CoA. (iii) The 3-hydroxypropionate bicycle is found in some green non-sulphur bacteria of the family Chloroflexaceae. In one complete turn of this bicycle, three molecules of bicarbonate are converted into one molecule of pyruvate. In addition, this bicycle provides the secondary benefit of useful intermediates for biosynthesis: acetyl-CoA, glyoxylate, and succinyl-CoA. (iv) The hydroxypropionate-hydroxybutyrate cycle is found in aerobic Crenarchaeota, Acidianus, Metallosphaera, and Sulfolobales. Some of the intermediates and the carboxylation reactions are the same as in the 3-hydroxypropionate bicycle. One complete turn of this cycle generates two molecules of acetyl-CoA, one of which is reutilized in the the cycle and the other is removed for cell material biosynthesis. (v) The dicarboxylate-hydroxybutyrate cycle was named after its intermediates: succinate (a kind of dicarboxylate) and hydroxybutyrate. This cycle has been found only in Ignicoccus hospitals, a strictly anaerobic hyperthermophilic archaea. Recent genome study suggests that this cycle may exist in Desulfurococcales (to which Ignicoccus belongs) and Thermoproteales (a taxon close to the origin of archaea). The first half of the cycle, from acetyl-CoA to succinate-CoA, corresponds to the reductive citric acid cycle and the latter half of the cycle, from succinate-CoA to two molecules of acetyl-CoA, corresponds to the hydroxypropionate-hydroxybutyrate cycle.

[Modules complete in this genome]
- Phosphate acetyltransferase-acetate kinase pathway, acetyl-CoA => acetate (M00579)

[Related pathways]
- Carbon fixation by Calvin cycle
